EMBL GEMs Legionella wadsworthii DSM 21896 ATCC 33877: Murein Biosynthesis
Organism: Legionella wadsworthii DSM 21896 ATCC 33877
12 reactions and 9 genes.
The model file names no subsystems; reactions are grouped by the subsystem or pathway that their identifiers have in BiGG, VMH, KEGG or MetaCyc, so a group may be only a fragment of its pathway.

- H2O + Two linked disacharide pentapeptide and tripeptide murein units (uncrosslinked, middle of chain) → D-Alanine + Two linked disacharide tetrapeptide and tripeptide murein units (uncrosslinked, middle of chain) in the periplasm. Murein D,D-carboxypeptidase (murein5p3p) (periplasm) (EC 3.4.16.4), encoded by WP_031564279.1 or WP_031565624.1 or WP_031565828.1.
- H2O + Two linked disacharide tetrapeptide and tripeptide murein units (uncrosslinked, middle of chain) → D-Alanine + Two linked disacharide tripeptide murein units (uncrosslinked, middle of chain) in the periplasm. Murein L,D-carboxypeptidase (murein4p3p) (periplasm) (EC 3.4.17.13), no gene assigned.
- 2 Undecaprenyl-diphospho-N-acetylmuramoyl-(N-acetylglucosamine)-L-ala-D-glu-meso-2,6-diaminopimeloyl-D-ala-D-ala [cytosol] → 2 H+ [cytosol] + 2 Undecaprenyl diphosphate [cytosol] + Two linked disacharide pentapeptide murein units (uncrosslinked, middle of chain) [periplasm]. Murein polymerizing transglycosylase, encoded by WP_031562743.1 or WP_031565777.1 or WP_031567840.1 or (WP_031563747.1 and WP_031565777.1) or (WP_031563747.1 and WP_031567840.1).
- Two linked disacharide pentapeptide murein units (uncrosslinked, middle of chain) → D-Alanine + Two disacharide linked murein units, pentapeptide crosslinked tetrapeptide (A2pm->D-ala) (middle of chain) in the periplasm. Murein crosslinking transpeptidase 1A:(A2pm->D-ala) (periplasm), encoded by WP_031565492.1 or WP_031567840.1 or WP_031567880.1.
- H2O + Two disacharide linked murein units, pentapeptide crosslinked tetrapeptide (A2pm->D-ala) (middle of chain) → D-Alanine + Two disacharide linked murein units, tetrapeptide corsslinked tetrapeptide (A2pm->D-ala) (middle of chain) in the periplasm. Murein D,D-carboxypeptidase (murein5px4p) (periplasm) (EC 3.4.16.4), encoded by WP_031564279.1 or WP_031565624.1 or WP_031565828.1.
- Two linked disacharide pentapeptide murein units (uncrosslinked, middle of chain) → D-Alanyl-D-alanine + Two disacharide linked murein units, pentapeptide corsslinked tripeptide (A2pm->A2pm) (middle of chain) in the periplasm. Murein crosslinking transpeptidase 1B:(A2pm->A2pm) (periplasm), encoded by WP_031567840.1.
- H2O + Two linked disacharide pentapeptide murein units (uncrosslinked, middle of chain) → D-Alanine + Two linked disacharide pentapeptide and tetrapeptide murein units (uncrosslinked, middle of chain) in the periplasm. Murein D,D-carboxypeptidase (murein5p5p) (periplasm) (EC 3.4.16.4), encoded by WP_031564279.1 or WP_031565624.1 or WP_031565828.1.
- H2O + Two linked disacharide pentapeptide and tetrapeptide murein units (uncrosslinked, middle of chain) → D-Alanine + Two linked disacharide tetrapeptide murein units (uncrosslinked, middle of chain) in the periplasm. Murein D,D-carboxypeptidase (murein5p4p) (periplasm) (EC 3.4.16.4), encoded by WP_031564279.1 or WP_031565624.1 or WP_031565828.1.
- H2O + Two linked disacharide tetrapeptide murein units (uncrosslinked, middle of chain) → D-Alanine + Two linked disacharide tetrapeptide and tripeptide murein units (uncrosslinked, middle of chain) in the periplasm. Murein L,D-carboxypeptidase (murein4p4p) (periplasm) (EC 3.4.17.13), no gene assigned.
- Undecaprenyl-diphospho-N-acetylmuramoyl-(N-acetylglucosamine)-L-ala-D-glu-meso-2,6-diaminopimeloyl-D-ala-D-ala [cytosol] + Two linked disacharide pentapeptide murein units (uncrosslinked, middle of chain) [periplasm] → H+ [cytosol] + Undecaprenyl diphosphate [cytosol] + Three linked disacharide pentapeptide murein units (uncrosslinked, middle of chain) [periplasm]. Murein polymerizing transglycosylase 2 (three linked units), encoded by WP_031565777.1 or WP_031567840.1 or (WP_031563747.1 and WP_031565777.1) or (WP_031563747.1 and WP_031567840.1).
- Three linked disacharide pentapeptide murein units (uncrosslinked, middle of chain) → 2 D-Alanine + Three disacharide linked murein units (pentapeptide crosslinked tetrapeptide (A2pm->D-ala) tetrapeptide corsslinked tetrapeptide (A2pm->D-ala)) (middle of chain) in the periplasm. Murein crosslinking transpeptidase 1A:(A2pm->D-ala) (periplasm), encoded by WP_031565492.1 or WP_031567840.1 or WP_031567880.1.
- H2O + Three disacharide linked murein units (pentapeptide crosslinked tetrapeptide (A2pm->D-ala) tetrapeptide corsslinked tetrapeptide (A2pm->D-ala)) (middle of chain) → D-Alanine + Three disacharide linked murein units (tetrapeptide crosslinked tetrapeptide (A2pm->D-ala) & tetrapeptide corsslinked tetrapeptide (A2pm->D-ala)) (middle of chain) in the periplasm. Murein D,D-carboxypeptidase (murein5px4px4p) (periplasm) (EC 3.4.16.4), encoded by WP_031564279.1 or WP_031565624.1 or WP_031565828.1.